Organism: Granulicella aggregans. Proteins placed by automatic annotation (unreviewed entries).

Sub-pathway: UDP-alpha-D-glucuronate from UDP-alpha-D-glucose
Step 1 of 1: UDP-glucose 6-dehydrogenase (EC 1.1.1.22). Genes: HDF16_004467 (A0A7W7ZH27), HDF16_004623 (A0A7W7ZHY6)
  UDP-alpha-D-glucose + 2 NAD(+) + H2O = UDP-alpha-D-glucuronate + 2 NADH + 3 H(+) [RHEA:23596]

Pathway: UDP-alpha-D-glucuronate biosynthesis (nucleotide-sugar biosynthesis) in Granulicella aggregans.
